# Polycomb repressive complex - Pyxicephalus adspersus (African bullfrog)
KEGG pathway pads03083
Organism: Pyxicephalus adspersus (African bullfrog) (Eukaryotes > Animals > Amphibians > Anura)
The steps and any description are KEGG's general ones. This genome's genes are matched to them by orthology.
Only part of this genome's gene assignments is listed here.
Class: Genetic Information Processing > Chromosome

Genes
* SKP1 (140323569): S-phase kinase-associated protein 1 [K03094]
* CSNK2B (140343328): casein kinase II subunit beta [K03115]
* MAX (140341603): Max protein [K04453]
* CREBBP (140335176): E1A/CREB-binding protein [K04498; EC 2.3.1.48]
* EP300 (140336814): E1A/CREB-binding protein [K04498; EC 2.3.1.48]
* TFDP1 (140331509): transcription factor Dp-1 [K04683]
* HDAC2 (140328884): histone deacetylase 1/2 [K06067; EC 3.5.1.98]
* HDAC1 (140335529): histone deacetylase 1/2 [K06067; EC 3.5.1.98]
* UBE2D4 (140324793): ubiquitin-conjugating enzyme E2 D [K06689; EC 2.3.2.23]
* UBE2D3 (140326762): ubiquitin-conjugating enzyme E2 D [K06689; EC 2.3.2.23]
* YY1 (140342738): transcription factor YY [K09201]
* FOXK2 (140325467): forkhead box protein K [K09404]
* FOXK1 (140335882): forkhead box protein K [K09404]
* 140342896: protein O-GlcNAc transferase [K09667; EC 2.4.1.255]
* OGT (140344107): protein O-GlcNAc transferase [K09667; EC 2.4.1.255]
* KDM2B (140333901): F-box and leucine-rich repeat protein 10/11 [K10276; EC 1.14.11.27]
* KDM2A (140338796): F-box and leucine-rich repeat protein 10/11 [K10276; EC 1.14.11.27]
* RNF2 (140336767): E3 ubiquitin-protein ligase RNF1/2 [K10695; EC 2.3.2.27]
* RING1 (140344302): E3 ubiquitin-protein ligase RNF1/2 [K10695; EC 2.3.2.27]
* RBBP4 (140335449): histone-binding protein RBBP4 [K10752]
* EZH2 (140331326): [histone H3]-lysine27 N-trimethyltransferase EZH2 [K11430; EC 2.1.1.356]
* CBX7 (140337378): chromobox protein 7 [K11454]
* CBX8 (140325869): chromobox protein 8 [K11455]
* PHC2 (140340807): polyhomeotic-like protein 2 [K11457]
* EED (140324429): polycomb protein EED [K11462]
* SUZ12 (140332829): polycomb protein SUZ12 [K11463]
* SCML2 (140334307): sex comb on midleg-like protein 2 [K11465]
* PHF1 (140343557): PHD finger protein 1 [K11467]
* YAF2 (140323983): YY1-associated factor 2 [K11468]
* RYBP (140337157): RING1 and YY1-binding protein [K11469]
* PCGF6 (140339343): polycomb group RING finger protein 6 [K11470]
* ASXL2 (140328009): additional sex combs-like protein [K11471]
* ASXL3 (140330807): additional sex combs-like protein [K11471]
* ASXL1 (140332951): additional sex combs-like protein [K11471]
* JARID2 (140331003): protein Jumonji [K11478]
* MTF2 (140336632): metal regulatory transcription factor 2 [K11485]
* PCGF5 (140340158): polycomb group RING finger protein 5 [K11489]
* CBX3 (140331456): chromobox protein 3 [K11586]
* RBBP7 (140334415): histone-binding protein RBBP7 [K11659]
* DCAF7 (140333156): DDB1- and CUL4-associated factor 7 [K11805]
* USP7 (140335906): ubiquitin carboxyl-terminal hydrolase 7 [K11838; EC 3.4.19.12]
* USP16 (140321185): ubiquitin carboxyl-terminal hydrolase 16/45 [K11844; EC 3.4.19.12]
* USP45 (140328816): ubiquitin carboxyl-terminal hydrolase 16/45 [K11844; EC 3.4.19.12]
* TEX10 (140331239): pre-rRNA-processing protein IPI1 [K14827]
* 140342906: COMPASS component SWD3 [K14963]
* WDR5 (140343119): COMPASS component SWD3 [K14963]
* 140342915: host cell factor 1 [K14966]
* HCFC1 (140344259): host cell factor 1 [K14966]
* EZH1 (140325878): [histone H3]-lysine27 N-trimethyltransferase EZH1 [K17451; EC 2.1.1.356]
* AUTS2 (140326931): autism susceptibility gene 2 protein [K23214]
* MBD5 (140335492): methyl-CpG-binding domain protein 5 [K23219]
* MGA (140342485): MAX gene-associated protein [K23399]
* FBRSL1 (140332732): fibrosin-1-like protein [K26254]
* MBD6 (140328071): methyl-CpG-binding domain protein 6 [K26585]
